EMBL GEMs Acetomicrobium mobile DSM 13181, a genome-scale metabolic model of Acetomicrobium mobile DSM 13181: subsystems with one or two reactions
The model file names no subsystems; reactions are grouped by the subsystem or pathway that their identifiers have in BiGG, VMH, KEGG or MetaCyc, so a group may be only a fragment of its pathway.

1 2 Propanediol Catabolism
1. R Propane 1 2 diol dehydratase (12PPDRDH)
   (R)-Propane-1,2-diol -> H2O + Propanal  (cytosol)
2. Methylmalonate-semialdehyde dehydrogenase (propanol) (MMSAD2), EC 1.2.1.87
   CoA + NAD+ + Propanal <-> H+ + NADH + Propanoyl-CoA  (cytosol)
   Genes: WP_014806039.1

Aminosugars metabolism
1. Phosphoacetylglucosamine mutase (ACGAMPM), EC 5.4.2.3
   N-Acetyl-D-glucosamine 6-phosphate <-> N-Acetyl-D-glucosamine 1-phosphate  (cytosol)
   Genes: WP_014806553.1

Carbohydrate Metabolism
1. Acetolactate decarboxylase (ACLDC), EC 4.1.1.5
   (S)-2-Acetolactate + H+ -> CO2 + R Acetoin  (cytosol)

Alternate Carbon, Butanediol Metabolism
1. Acetoin dehydrogenase (ACTD2)
   CoA + NAD+ + R Acetoin -> Acetaldehyde + Acetyl-CoA + H+ + NADH  (cytosol)
   Genes: WP_014807100.1 and WP_014807104.1 and WP_014807105.1 and WP_014807107.1

Pyruvate Met
1. Acylphosphatase (2) (ACYP_2), EC 3.6.1.7
   Acetyl phosphate + H2O -> Acetate + H+ + Phosphate  (cytosol)
   Genes: WP_014805976.1

Nucleotide Metabolism
1. Adenylate kinase (Inorganic triphosphate) (ADK2), EC 2.7.4.3
   AMP + Inorganic triphosphate <-> ADP + Diphosphate  (cytosol)
   Genes: WP_014806386.1
2. CTP synthase  NH3 (CTPS1), EC 6.3.4.2
   ATP + Ammonium + UTP -> ADP + CTP + 2 H+ + Phosphate  (cytosol)
   Genes: WP_014807345.1

Nucleotides
1. Adenylate kinase (d form) (ADKd)
   DAMP + DATP <-> 2 DADP  (cytosol)
   Genes: WP_014806386.1

Thiamine metabolism
1. 4 amino 5 hydroxymethyl 2 methylpyrimidine synthetase (AHMMPS)
   5-amino-1-(5-phospho-D-ribosyl)imidazole + 2 H+ -> 4-Amino-5-hydroxymethyl-2-methylpyrimidine + Glycolaldehyde + Phosphate  (cytosol)
   Genes: WP_014806132.1
2. Thiaminase (TMN), EC 3.5.99.2
   H2O + Thiamin -> 4-Amino-5-hydroxymethyl-2-methylpyrimidine + 4-Methyl-5-(2-hydroxyethyl)-thiazole + H+  (cytosol)
   Genes: WP_014807853.1

IMP Biosynthesis
1. Phosphoribosylaminoimidazole carboxylase (AIRCr), EC 4.1.1.21
   5-amino-1-(5-phospho-D-ribosyl)imidazole + CO2 <-> 5-amino-1-(5-phospho-D-ribosyl)imidazole-4-carboxylate + H+  (cytosol)
   Genes: WP_014807201.1

Stickland Reaction
1. D-alanine transaminase (ALATA_D), EC 2.6.1.21
   2-Oxoglutarate + D-Alanine <-> D-Glutamate + Pyruvate  (cytosol)
   Genes: WP_014807670.1

Purine metabolism
1. Allantoin transport in via proton symport (ALLTNt2r)
   Allantoin [extracellular space] + H+ [extracellular space] <-> Allantoin [cytosol] + H+ [cytosol]

Aromatic Compound degradation
1. Benzoate CoA ligase (BCOALIG), EC 6.2.1.25
   ATP + CoA + 4 H+ + Benzoate -> AMP + Diphosphate + Benzoyl-CoA  (cytosol)
2. Benzoylsuccinyl-CoA thiolase (BSCT)
   CoA + 4 H+ + O-Succinylbenzoyl-CoA <-> Succinyl-CoA + Benzoyl-CoA  (cytosol)

Alternate Carbon and Nitrogen source, Amines and Polyamines Metabolism
1. Betaine-aldehyde dehydrogenase (BETALDHy), EC 1.2.1.8
   Betaine aldehyde + H2O + NADP+ -> Glycine betaine + 2 H+ + NADPH  (cytosol)

Other Amino Acid Metabolism
1. Choline dehydrogenase (CHOLD), EC 1.1.1.1
   Choline + NAD+ -> Betaine aldehyde + H+ + NADH  (cytosol)
   Genes: WP_014807129.1

Other function
1. Choline dehydrogenase  FAD dependent (CHOLD2), EC 1.1.99.1
   Choline + FAD -> Betaine aldehyde + FADH2  (cytosol)
   Genes: WP_014807151.1

Lysine biosynthesis
1. Dihydrodipicolinate reductase (NADH) reversible (DHDPRx_r), EC 1.3.1.26
   2,3-Dihydrodipicolinate + H+ + NADH <-> NAD+ + 2,3,4,5-Tetrahydrodipicolinate  (cytosol)
   Genes: WP_014806838.1

Folate biosynthesis
1. Dihydroneopterin aldolase (DHNPA_1)
   Dihydroneopterin -> Glycolaldehyde + 2 Amino 4 hydroxy 6 hydroxymethyl 7 8 dihydropteridine  (cytosol)
   Genes: WP_014806996.1

Riboflavin metabolism
1. GTP cyclohydrolase II (GTPCII)
   GTP + 3 H2O -> Formate + 2 H+ + Diphosphate + 2 5 Diamino 6 hydroxy 4 5 phosphoribosylamino pyrimidine  (cytosol)
   Genes: WP_014806678.1
2. Diaminohydroxyphosphoribosylaminopyrimidine deaminase (DHPPDA)
   H+ + H2O + 2 5 Diamino 6 hydroxy 4 5 phosphoribosylamino pyrimidine -> 5-Amino-6-(5'-phosphoribosylamino)uracil + Ammonium  (cytosol)

Fatty Acid Degradation
1. Fatty acid  CoA ligase  tetradecanoate (FACOAL140)
   ATP + CoA + Tetradecanoate (n-C14:0) -> AMP + Diphosphate + Tetradecanoyl-CoA (n-C14:0CoA)  (cytosol)
   Genes: WP_083840502.1

Fatty Acid Metabolism
1. FAO10
   ATP + 9 CoA + 7 FAD + 8 H2O + 8 NAD+ + Octadecenoate (n-C18:1) -> 9 Acetyl-CoA + AMP + 7 FADH2 + 8 H+ + 8 NADH + Diphosphate  (cytosol)
2. Fatty acid oxidation (octadecanoate) (FAO3)
   ATP + 9 CoA + 8 FAD + 8 H2O + 8 NAD+ + Octadecanoate (n-C18:0) -> 9 Acetyl-CoA + AMP + 8 FADH2 + 8 H+ + 8 NADH + Diphosphate  (cytosol)

Glycine, serine and threonine metabolism
1. Glycine-cleavage complex (GCCa), EC 1.4.4.2
   Glycine + H+ + Lipoylprotein -> CO2 + S Aminomethyldihydrolipoylprotein  (cytosol)
   Genes: (WP_014807315.1 and WP_014807710.1) or (WP_014807107.1 and WP_014807709.1 and WP_014807710.1 and WP_014807711.1)

One carbon pool by folate
1. Glycine cleavage complex (GCCb), EC 2.1.2.10
   5,6,7,8-Tetrahydrofolate + S Aminomethyldihydrolipoylprotein -> 5,10-Methylenetetrahydrofolate + Ammonium + Dihydrolipolprotein  (cytosol)
   Genes: WP_014807712.1

Putative Transporters
1. D-glucarate transport via proton symport, reversible (GLCRt2r)
   D-Glucarate [extracellular space] + H+ [extracellular space] <-> D-Glucarate [cytosol] + H+ [cytosol]

Glycerolipid metabolism
1. Glycerol dehydratase (GLYCDH), EC 4.2.1.30
   Glycerol -> H2O + 3-Hydroxypropanal  (cytosol)
   Genes: WP_014806026.1 and WP_014806027.1 and WP_041459844.1

Glyoxylate and dicarboxylate metabolism
1. Glycolate oxidase (GLYCTO1), EC 1.1.3.15
   Glycolate + O2 -> Glyoxylate + Hydrogen peroxide  (cytosol)
   Genes: WP_052312708.1
2. Serine-glyoxilate aminotransferase (SPT_syn), EC 2.6.1.45
   Glyoxylate + L-Serine <-> Glycine + Hydroxypyruvate  (cytosol)
   Genes: WP_014807520.1

Glutathione metabolism
1. Glutathione peridoxase (GTHPi), EC 1.11.1.9
   2 Reduced glutathione + Hydrogen peroxide -> Oxidized glutathione + 2 H2O  (cytosol)
   Genes: WP_014807892.1

Terpenoid backbone biosynthesis
1. Hydroxymethylglutaryl-CoA lyase (HMGL), EC 4.1.3.4
   Hydroxymethylglutaryl CoA -> Acetoacetate + Acetyl-CoA  (cytosol)
   Genes: WP_014807130.1

Channel-type facilitator
1. Potassium transport out via proton antiport (Kt3r)
   Potassium [cytosol] + H+ [extracellular space] -> H+ [cytosol] + Potassium [extracellular space]
   Genes: WP_014807281.1 or WP_014807283.1 or WP_014807287.1 or WP_083840468.1

Starch and sucrose metabolism
1. Alpha glucosidase (MALT), EC 3.2.1.20
   H2O + Maltose -> 2 D-Glucose  (cytosol)
   Genes: WP_014807564.1

Fructose and mannose metabolism
1. Mannose 1 phosphate guanylyltransferase (MAN1PT), EC 2.7.7.13
   GTP + H+ + D-Mannose 1-phosphate -> GDP-D-mannose + Diphosphate  (cytosol)
   Genes: WP_014807308.1

Photosynthesis
1. Mehler reaction (MEHLER), EC 1.6.3.2
   H+ + NADPH + 0.5 O2 -> H2O + NADP+  (cytosol)
   Genes: WP_014807539.1

Nicotinate and nicotinamide metabolism
1. NAPRTase (NAPRT), EC 2.4.2.11
   H+ + Nicotinate + 5-Phospho-alpha-D-ribose 1-diphosphate -> Nicotinate D-ribonucleotide + Diphosphate  (cytosol)
   Genes: WP_014807528.1

Biomass and maintenance functions
1. Nucleoside-triphosphatase (ATP) (NTP1), EC 3.6.4.9
   ATP + H2O -> ADP + H+ + Phosphate  (cytosol)
   Genes: WP_014806240.1 or WP_014807232.1
2. ATP maintenance requirement (ATPM), EC 3.6.1.15, 3.6.1.3, 3.6.1.5
   ATP + H2O -> ADP + H+ + Phosphate  (cytosol)
   Genes: none (spontaneous)

Nucleotides and nucleic acids
1. Phosphoribosylaminoimidazole synthetase (PRAIS_1), EC 6.3.3.1
   ATP + 2-(Formamido)-N1-(5-phospho-D-ribosyl)acetamidine -> ADP + 5-amino-1-(5-phospho-D-ribosyl)imidazole + H+ + Phosphate  (cytosol)
   Genes: WP_014807175.1

Vitamin B6 metabolism
1. Pyridoxine oxidase (PYDXNO), EC 1.4.3.5
   O2 + Pyridoxine -> Hydrogen peroxide + Pyridoxal  (cytosol)
   Genes: WP_014806599.1

Raffinose Metabolism
1. Raffinose hydrolyzing enzyme (RAFH), EC 3.2.1.26
   H2O + Raffinose -> D-Fructose + Melibiose  (cytosol)
   Genes: WP_014807905.1

Alanine, aspartate and glutamate metabolism
1. Serine-pyruvate aminotransferase (SPTc), EC 2.6.1.51
   Pyruvate + L-Serine <-> L-Alanine + Hydroxypyruvate  (cytosol)
   Genes: WP_014807520.1

Oxidoreduction of electron transfer metabolites
1. Succinyl-coA reductase (NADPH) (SSCOARy), EC 1.2.1.76
   H+ + NADPH + Succinyl-CoA <-> CoA + NADP+ + Succinic semialdehyde  (cytosol)

SUCC transport
1. Succinate transport via ABC system (SUCCabc)
   ATP [cytosol] + H2O [cytosol] + Succinate [extracellular space] -> ADP [cytosol] + H+ [cytosol] + Phosphate [cytosol] + Succinate [cytosol]
   Genes: WP_014807013.1

SUC transport
1. Sucrose transport in via ABC transport (SUCRabc)
   ATP [cytosol] + H2O [cytosol] + Sucrose [extracellular space] -> ADP [cytosol] + H+ [cytosol] + Phosphate [cytosol] + Sucrose [cytosol]

Phosphate and sulfur
1. Sulfite reductase  NADPH2 (SULR_1), EC 1.8.1.2
   4 H+ + 3 NADPH + Sulfite -> 3 H2O + Hydrogen sulfide + 3 NADP+  (cytosol)

Sulfur metabolism
1. Sulfite reductase (menaquinol) periplasmic (SULR2pp)
   3 Menaquinol 8 [cytosol] + 2 H+ [periplasm] + Sulfite [periplasm] -> 3 Menaquinone 8 [cytosol] + 3 H2O [periplasm] + Hydrogen sulfide [periplasm]

Sulfur Cysteine and methionine metabolism
1. Ferredoxin-sulfite reductase (SULR_syn), EC 1.8.7.1
   8 H+ + Sulfite + 6 Reduced ferredoxin -> 3 H2O + Hydrogen sulfide + 6 Oxidized ferredoxin  (cytosol)

Lipopolysaccharide biosynthesis
1. DTDP-4-dehydrorhamnose reductase (TDPDRRr), EC 1.1.1.133
   DTDP-L-rhamnose + NADP+ <-> DTDP-4-dehydro-6-deoxy-L-mannose + H+ + NADPH  (cytosol)

Cofactor and Prosthetic Group Metabolism
1. Hydrogen peroxide reductase (thioredoxin) (THIORDXi), EC 1.11.1.16
   Hydrogen peroxide + Reduced thioredoxin -> 2 H2O + Oxidized thioredoxin  (cytosol)
   Genes: WP_014807663.1 and WP_014807892.1

Glycine, serine, alanine, and threonine metabolism
1. L-allo-Threonine Aldolase (THRA2i), EC 4.1.2.5
   L-Allo-threonine -> Acetaldehyde + Glycine  (cytosol)
   Genes: WP_014807534.1
2. Threonine aldolase (THRAi), EC 4.1.2.5
   L-Threonine -> Acetaldehyde + Glycine  (cytosol)
   Genes: WP_014807202.1 or WP_014807534.1

ATP-driven transport
1. L-threonine transport via ABC system (THRabc)
   ATP [cytosol] + H2O [cytosol] + L-Threonine [extracellular space] -> ADP [cytosol] + H+ [cytosol] + Phosphate [cytosol] + L-Threonine [cytosol]
   Genes: WP_014806254.1 and WP_014806255.1 and WP_014806256.1 and WP_014806257.1 and WP_014806258.1

Tryptophan metabolism
1. Tryptophan transaminase (TRPTA), EC 2.6.1.27
   2-Oxoglutarate + L-Tryptophan <-> L-Glutamate + Indolepyruvate  (cytosol)
   Genes: WP_014807164.1 or WP_014807612.1 or WP_014807872.1

Aminosugar metabolism
1. UDP-N-acetyl-D-glucosamine 2-epimerase (Hydrolysis) (UAG2EMA), EC 5.1.3.7
   H2O + UDP-N-acetyl-D-glucosamine -> N-Acetyl-D-mannosamine + H+ + UDP  (cytosol)
   Genes: WP_014806636.1 or WP_014807035.1